LGALS3: predicted functional interactions
Reactome functional interaction network. Organism: Homo sapiens.

LGALS3 has a predicted functional interaction (classifier score) with LGALS1 (0.96), LGALS9 (0.91).